Xylose degradation

Organism: Citrullus lanatus
Source: Plant Reactome R-CLA-1119451

Inferred computationally, by protein orthology, from the curated rice pathway; names of forms and residue numbers follow that pathway's proteins.

Parent pathway: Carbohydrate metabolism

Steps in order:

Step 1: Xylose isomerase
D-xylose → D-xylulose
Takes place in: cytosol
Catalyst: Cla022845, xylose isomerase activity (EC 5.3.1.5)
Where:
  D-xylose = aldehydo-D-xylose
Leads to: step 2

Step 2: Xylulokinase
ATP + D-xylulose → ADP + D-xylulose 5-phosphate + H+
Takes place in: cytosol
Catalyst: Cla021888, D-xylulokinase activity (EC 2.7.1.17)

Genes (2): Cla021888, Cla022845